Xylose degradation

Organism: Cajanus cajan
Source: Plant Reactome R-CCA-1119451

Inferred computationally, by protein orthology, from the curated rice pathway; names of forms and residue numbers follow that pathway's proteins.

Part of: Carbohydrate metabolism

Steps in order:

Step 1: Xylose isomerase
D-xylose => D-xylulose
Location: cytosol
Catalyst: C.cajan_03618, xylose isomerase activity (EC 5.3.1.5)
Where:
  D-xylose = aldehydo-D-xylose
Next: step 2

Step 2: Xylulokinase
ATP + D-xylulose => ADP + D-xylulose 5-phosphate + H+
Location: cytosol
Catalyst: C.cajan_09073, D-xylulokinase activity (EC 2.7.1.17)

Genes (2): C.cajan_03618, C.cajan_09073